Carbohydrate-active enzymes of one genome, by CAZy family (locus or protein name [GenBank protein]).
Glycoside Hydrolases (GH) in 17 proteins; GlycosylTransferases (GT) in 21 proteins; Carbohydrate Esterases (CE) in 1 proteins; Carbohydrate-Binding Modules (CBM) in 4 proteins

GH3
  HH1059_1657 [BAU57967.1]
GH15
  HH1059_433 [BAU56743.1]
GH23
  HH1059_110 [BAU56420.1]
  HH1059_215 [BAU56525.1]
  HH1059_220 [BAU56530.1]
GH23+CBM50+CBM50+CBM50
  HH1059_1029 [BAU57339.1]
GH26
  HH1059_154 [BAU56464.1]
GH57
  HH1059_03100 [BAU56988.2]
GH65
  HH1059_23310 [BAU56400.2]
GH73
  HH1059_2555 [BAU58865.1]
GH77
  HH1059_679 (fragment) [BAU56989.1]
GH103
  HH1059_187 [BAU56497.1]
  HH1059_1083 [BAU57393.1]
GHnc
  HH1059_1931 [BAU58241.1]
  HH1059_404 [BAU56714.1]
  HH1059_12950 [BAU58003.1]
GT1
  HH1059_1944 [BAU58254.1]
GT2
  HH1059_153 [BAU56463.1]
  HH1059_04090 [BBE10986.1]
GT4
  HH1059_1395 [BAU57705.1]
  HH1059_776 (fragment) [BAU57086.1]
  HH1059_775 [BAU57085.1]
  HH1059_267 [BAU56577.1]
  HH1059_03390 (fragment) [BAU57017.2]
  HH1059_04140 [BAU57087.2]
  HH1059_04110 (fragment) [BAU57083.2]
GT5
  HH1059_675 [BAU56985.1]
GT9
  HH1059_564 [BAU56874.1]
GT19
  HH1059_1150 [BAU57460.1]
GT20
  HH1059_434 [BAU56744.1]
GT28
  HH1059_2202 [BAU58512.1]
GT30
  HH1059_01440 (KdtA) [BAU56818.2]
  HH1059_10090 (fragment) [BAU57707.2]
GT35
  HH1059_680 [BAU56990.1]
GT51
  HH1059_568 [BAU56878.1]
GT119
  HH1059_24230 (MrdB) [BAU56496.1]
  HH1059_18240 (FtsW) [BAU58513.1]
CE11
  HH1059_18160 (LpxC) [BAU58505.2]
CBM50
  HH1059_1183 [BAU57493.1]
  HH1059_877 [BAU57187.1]
CBMnc+GH13
  HH1059_03070 (GlgB) (fragment) [BAU56986.2]

Name of this entry: Halorhodospira halochloris DSM-1059.